Dimethylallyl diphosphate biosynthesis in Achromobacter insolitus

Class: Isoprenoid biosynthesis. Proteins placed by automatic annotation (unreviewed entries).

Sub-pathway: dimethylallyl diphosphate from (2E)-4-hydroxy-3-methylbutenyl diphosphate
Step 1 of 1: 4-hydroxy-3-methylbut-2-enyl diphosphate reductase (EC 1.17.7.4). Genes: ispH (LMG6000_05430, A0A6S7F957)
  isopentenyl diphosphate + 2 oxidized [2Fe-2S]-[ferredoxin] + H2O = (2E)-4-hydroxy-3-methylbut-2-enyl diphosphate + 2 reduced [2Fe-2S]-[ferredoxin] + 2 H(+) [RHEA:24488]
  dimethylallyl diphosphate + 2 oxidized [2Fe-2S]-[ferredoxin] + H2O = (2E)-4-hydroxy-3-methylbut-2-enyl diphosphate + 2 reduced [2Fe-2S]-[ferredoxin] + 2 H(+) [RHEA:24825]
